EMBL GEMs Kordia algicida OT 1: Butanoate metabolism
Organism: Kordia algicida OT 1
4 reactions and 4 genes.
The model file names no subsystems; reactions are grouped by the subsystem or pathway that their identifiers have in BiGG, VMH, KEGG or MetaCyc, so a group may be only a fragment of its pathway.

reaction | equation | compartment | EC | gene rule | PMID
R R  butanediol dehydrogenase | NAD+ + R R 2 3 Butanediol <-> H+ + NADH + R Acetoin | cytosol | 1.1.1.4 | WP_007095914.1 | -
Acetoin dehydrogenase | NAD+ + R Acetoin -> H+ + NADH + Diacetyl | cytosol | 1.1.1.303 | WP_007093416.1 | -
Acetoin dehydrogenase | NADP+ + R Acetoin -> H+ + NADPH + Diacetyl | cytosol | - | WP_007093416.1 | -
HCO3 equilibration reaction | CO2 + H2O <-> H+ + Bicarbonate | cytosol | 4.2.1.1 | WP_007096600.1 or WP_007096601.1 (can also be spontaneous) | -